MapMan bin: protein > synthesis > ribosomal protein > eukaryotic > 60S subunit > L10
Species: Physcomitrium patens
Database: MapMan bin assignment (MapMan 3, cosmoss V1.6)
Identifier: 29.2.1.2.2.10
Parent bin: protein > synthesis > ribosomal protein > eukaryotic > 60S subunit

Genes assigned to this bin (7):
Pp1s2_197V6.1, Pp1s447_11V6.1, Pp1s22_94V6.1, Pp1s347_24V6.1, Pp1s447_11V6.2, Pp1s100_221V6.1, Pp1s347_24V6.2
